Pyridoxine 5'-phosphate biosynthesis in Sphingomonas spermidinifaciens

Class: Cofactor biosynthesis. Proteins placed by automatic annotation (unreviewed entries).

Sub-pathway: pyridoxine 5'-phosphate from D-erythrose 4-phosphate
Step 4 of 5: 4-hydroxythreonine-4-phosphate dehydrogenase (EC 1.1.1.262). Genes: pdxA (COC42_15910, A0A2A4B1P8)
  4-(phosphooxy)-L-threonine + NAD(+) = 3-amino-2-oxopropyl phosphate + CO2 + NADH [RHEA:32275]
Step 5 of 5: pyridoxine 5'-phosphate synthase (EC 2.6.99.2). Genes: pdxJ (COC42_08865, A0A2A4B8G4)
  3-amino-2-oxopropyl phosphate + 1-deoxy-D-xylulose 5-phosphate = pyridoxine 5'-phosphate + phosphate + 2 H2O + H(+) [RHEA:15265]
